S-adenosyl-L-methionine biosynthesis in Anopheles stephensi

Class: Amino-acid biosynthesis. Proteins placed by automatic annotation (unreviewed entries).

Sub-pathway: S-adenosyl-L-methionine from L-methionine
Step 1 of 1: methionine adenosyltransferase (EC 2.5.1.6). Genes: ASTEI07379 (A0A182YFZ3)
  L-methionine + ATP + H2O = S-adenosyl-L-methionine + phosphate + diphosphate [RHEA:21080]
